MapMan bin: Protein homeostasis > ubiquitin-proteasome system > membrane-associated protein degradation > chloroplast-associated protein degradation (CHLORAD) > E3 ubiquitin protein ligase (SP1)
Species: Panicum hallii
Database: MapMan bin assignment (PLAZA 5.0)
Identifier: 19.2.4.3.1
Parent bin: Protein homeostasis > ubiquitin-proteasome system > membrane-associated protein degradation > chloroplast-associated protein degradation (CHLORAD)

Genes assigned to this bin (1):
- Pahal.2G470300
